Target: Mrpl10
Organism: Mus musculus (translated from human by orthology)
Identifier: Q3TBW2
Protein name: Large ribosomal subunit protein uL10m

Regulation collected from pathway and interaction resources:
Foxp3 (Forkhead box protein P3) regulates transcription of Mrpl10 [HTRIdb; PMID 20554955]